# Aminoacyl-tRNA biosynthesis - Alloacidobacterium dinghuense
KEGG pathway adin00970
Organism: Alloacidobacterium dinghuense (Prokaryotes > Bacteria > Acidobacteriota > Alloacidobacterium)
Projected from a reference pathway through KEGG orthologs, so not all of it need apply to this organism.
Class: Genetic Information Processing > Translation

## Reactions
- L-Tyrosine => L-Tyrosyl-tRNA(Tyr). ATP + L-Tyrosine + tRNA(Tyr) <=> AMP + Diphosphate + L-Tyrosyl-tRNA(Tyr) (R02918, EC 6.1.1.1). Catalysed by tyrosyl-tRNA synthetase: H7849_19970.
- L-Alanine => L-Alanyl-tRNA. ATP + L-Alanine + tRNA(Ala) <=> AMP + Diphosphate + L-Alanyl-tRNA (R03038, EC 6.1.1.7). Catalysed by alanyl-tRNA synthetase: alaS (H7849_23950), H7849_00470.
- L-Arginine => L-Arginyl-tRNA(Arg). ATP + L-Arginine + tRNA(Arg) <=> AMP + Diphosphate + L-Arginyl-tRNA(Arg) (R03646, EC 6.1.1.19). Catalysed by arginyl-tRNA synthetase: argS (H7849_12565).
- L-Asparagine => L-Asparaginyl-tRNA(Asn). ATP + L-Asparagine + tRNA(Asn) <=> AMP + Diphosphate + L-Asparaginyl-tRNA(Asn) (R03648, EC 6.1.1.22). Catalysed by asparaginyl-tRNA synthetase: asnS (H7849_18635).
- L-Asparaginyl-tRNA(Asn) => L-Aspartyl-tRNA(Asn). L-Asparaginyl-tRNA(Asn) + L-Glutamate + Orthophosphate + ADP <=> L-Aspartyl-tRNA(Asn) + L-Glutamine + ATP + H2O (R04212, EC 6.3.5.6). Catalysed by aspartyl-tRNA(Asn)/glutamyl-tRNA(Gln) amidotransferase subunit A: H7849_12745, gatA (H7849_20585), H7849_06440; aspartyl-tRNA(Asn)/glutamyl-tRNA(Gln) amidotransferase subunit B: gatB (H7849_18240); aspartyl-tRNA(Asn)/glutamyl-tRNA(Gln) amidotransferase subunit C: gatC (H7849_20590).
- L-Cysteine => L-Cysteinyl-tRNA(Cys). ATP + L-Cysteine + tRNA(Cys) <=> AMP + Diphosphate + L-Cysteinyl-tRNA(Cys) (R03650, EC 6.1.1.16). Catalysed by cysteinyl-tRNA synthetase: H7849_01910.
- L-Glutamate => L-Glutamyl-tRNA(Gln). ATP + L-Glutamate + tRNA(Gln) <=> AMP + Diphosphate + L-Glutamyl-tRNA(Gln) (R03651, EC 6.1.1.24). Catalysed by nondiscriminating glutamyl-tRNA synthetase: H7849_22495.
- Glutaminyl-tRNA => L-Glutamyl-tRNA(Gln). Glutaminyl-tRNA + L-Glutamate + Orthophosphate + ADP <=> L-Glutamyl-tRNA(Gln) + L-Glutamine + ATP + H2O (R03905, EC 6.3.5.7). Catalysed by aspartyl-tRNA(Asn)/glutamyl-tRNA(Gln) amidotransferase subunit A: H7849_12745, gatA, H7849_06440; aspartyl-tRNA(Asn)/glutamyl-tRNA(Gln) amidotransferase subunit B: gatB; aspartyl-tRNA(Asn)/glutamyl-tRNA(Gln) amidotransferase subunit C: gatC.
- Glycine => Glycyl-tRNA(Gly). ATP + Glycine + tRNA(Gly) <=> AMP + Diphosphate + Glycyl-tRNA(Gly) (R03654, EC 6.1.1.14). Catalysed by glycyl-tRNA synthetase alpha chain: H7849_07265; glycyl-tRNA synthetase beta chain: H7849_07260.
- L-Histidine => L-Histidyl-tRNA(His). ATP + L-Histidine + tRNA(His) <=> AMP + Diphosphate + L-Histidyl-tRNA(His) (R03655, EC 6.1.1.21). Catalysed by histidyl-tRNA synthetase: H7849_23280.
- L-Isoleucine => L-Isoleucyl-tRNA(Ile). ATP + L-Isoleucine + tRNA(Ile) <=> AMP + Diphosphate + L-Isoleucyl-tRNA(Ile) (R03656, EC 6.1.1.5). Catalysed by isoleucyl-tRNA synthetase: ileS (H7849_10495).
- L-Leucine => L-Leucyl-tRNA. ATP + L-Leucine + tRNA(Leu) <=> AMP + Diphosphate + L-Leucyl-tRNA (R03657, EC 6.1.1.4). Catalysed by leucyl-tRNA synthetase: H7849_12875.
- L-Lysine => L-Lysyl-tRNA. ATP + L-Lysine + tRNA(Lys) <=> AMP + Diphosphate + L-Lysyl-tRNA (R03658, EC 6.1.1.6). Catalysed by lysyl-tRNA synthetase, class II: H7849_08335.
- L-Methionine => L-Methionyl-tRNA. ATP + L-Methionine + tRNA(Met) <=> AMP + Diphosphate + L-Methionyl-tRNA (R03659, EC 6.1.1.10). Catalysed by methionyl-tRNA synthetase: metG (H7849_12570).
- L-Methionyl-tRNA + 10-Formyltetrahydrofolate <=> Tetrahydrofolate + N-Formylmethionyl-tRNA (R03940, EC 2.1.2.9). Catalysed by methionyl-tRNA formyltransferase: H7849_24520.
- L-Phenylalanine => L-Phenylalanyl-tRNA(Phe). ATP + L-Phenylalanine + tRNA(Phe) <=> AMP + Diphosphate + L-Phenylalanyl-tRNA(Phe) (R03660, EC 6.1.1.20). Catalysed by phenylalanyl-tRNA synthetase alpha chain: pheS (H7849_20230); phenylalanyl-tRNA synthetase beta chain: H7849_20235.
- L-Proline => L-Prolyl-tRNA(Pro). ATP + L-Proline + tRNA(Pro) <=> AMP + Diphosphate + L-Prolyl-tRNA(Pro) (R03661, EC 6.1.1.15). Catalysed by prolyl-tRNA synthetase: H7849_01415.
- L-Serine => L-Seryl-tRNA(Ser). ATP + L-Serine + tRNA(Ser) <=> AMP + Diphosphate + L-Seryl-tRNA(Ser) (R03662, EC 6.1.1.11). Catalysed by seryl-tRNA synthetase: serS (H7849_24790).
- L-Threonine => L-Threonyl-tRNA(Thr). ATP + L-Threonine + tRNA(Thr) <=> AMP + Diphosphate + L-Threonyl-tRNA(Thr) (R03663, EC 6.1.1.3). Catalysed by threonyl-tRNA synthetase: thrS (H7849_21235).
- L-Tryptophan => L-Tryptophanyl-tRNA(Trp). ATP + L-Tryptophan + tRNA(Trp) <=> AMP + Diphosphate + L-Tryptophanyl-tRNA(Trp) (R03664, EC 6.1.1.2). Catalysed by tryptophanyl-tRNA synthetase: trpS (H7849_24425).
- L-Valine => L-Valyl-tRNA(Val). ATP + L-Valine + tRNA(Val) <=> AMP + Diphosphate + L-Valyl-tRNA(Val) (R03665, EC 6.1.1.9). Catalysed by valyl-tRNA synthetase: H7849_04540.
- L-Aspartate => L-Aspartyl-tRNA(Asp). tRNA(Asp) + L-Aspartate + ATP <=> L-Aspartyl-tRNA(Asp) + Diphosphate + AMP (R05577, EC 6.1.1.12). Catalysed by aspartyl-tRNA synthetase: aspS (H7849_23275).
- L-Glutamate => L-Glutamyl-tRNA(Glu). tRNA(Glu) + L-Glutamate + ATP <=> L-Glutamyl-tRNA(Glu) + Diphosphate + AMP (R05578, EC 6.1.1.17, 6.1.1.24). Catalysed by glutamyl-tRNA synthetase: H7849_12915, gluQRS (H7849_19750); nondiscriminating glutamyl-tRNA synthetase: H7849_22495.
- L-Serine => L-Seryl-tRNA(Sec). ATP + L-Serine + tRNA(Sec) <=> AMP + Diphosphate + L-Seryl-tRNA(Sec) (R08218, EC 6.1.1.11). Catalysed by seryl-tRNA synthetase: serS.
- L-Seryl-tRNA(Sec) => L-Selenocysteinyl-tRNA(Sec). L-Seryl-tRNA(Sec) + Selenophosphoric acid <=> L-Selenocysteinyl-tRNA(Sec) + Orthophosphate (R08219, EC 2.9.1.1). Catalysed by L-seryl-tRNA(Ser) seleniumtransferase: H7849_14605, H7849_15700, H7849_15710, H7849_16170.

## Other genes on the map
- H7849_02105: tRNA-Ala [K14218]
- H7849_00465: tRNA-Ala [K14218]
- H7849_16540: tRNA-Ala [K14218]
- H7849_05335: tRNA-Arg [K14219]
- H7849_03485: tRNA-Arg [K14219]
- H7849_14780: tRNA-Arg [K14219]
- H7849_24895: tRNA-Arg [K14219]
- H7849_07940: tRNA-Asn [K14220]
- H7849_15335: tRNA-Asp [K14221]
- H7849_18935: tRNA-Cys [K14222]
- H7849_18985: tRNA-Cys [K14222]
- H7849_05415: tRNA-Gln [K14223]
- H7849_18665: tRNA-Gln [K14223]
- H7849_06980: tRNA-Glu [K14224]
- H7849_01815: tRNA-Glu [K14224]
- H7849_08815: tRNA-Gly [K14225]
- H7849_18940: tRNA-Gly [K14225]
- H7849_22565: tRNA-Gly [K14225]
- H7849_14800: tRNA-His [K14226]
- H7849_16545: tRNA-Ile [K14227]
- H7849_14620: tRNA-Leu [K14228]
- H7849_23850: tRNA-Leu [K14228]
- H7849_11680: tRNA-Leu [K14228]
- H7849_01835: tRNA-Leu [K14228]
- H7849_13925: tRNA-Lys [K14229]
- H7849_14110: tRNA-Lys [K14229]
- H7849_14040: tRNA-Met [K14230]
- H7849_17090: tRNA-Met [K14230]
- H7849_23405: tRNA-Ile [K14230]
- H7849_23505: tRNA-Ile [K14230]
- H7849_23650: tRNA-Ile [K14230]
- H7849_21645: tRNA-Phe [K14231]
- H7849_14810: tRNA-Pro [K14232]
- H7849_24315: tRNA-Pro [K14232]
- H7849_23230: tRNA-Pro [K14232]
- H7849_00545: tRNA-Ser [K14233]
- H7849_15395: tRNA-Ser [K14233]
- H7849_07855: tRNA-Ser [K14233]
- H7849_20320: tRNA-Ser [K14233]
- H7849_18300: tRNA-Thr [K14234]
- H7849_22545: tRNA-Thr [K14234]
- H7849_22560: tRNA-Thr [K14234]
- H7849_22590: tRNA-Trp [K14235]
- H7849_22550: tRNA-Tyr [K14236]
- H7849_15795: tRNA-Val [K14237]
- H7849_07225: tRNA-Val [K14237]
- H7849_13065: tRNA-Val [K14237]
